1-deoxy-D-xylulose 5-phosphate biosynthesis in Deinococcus phoenicis

Class: Metabolic intermediate biosynthesis. Proteins placed by automatic annotation (unreviewed entries).

Sub-pathway: 1-deoxy-D-xylulose 5-phosphate from D-glyceraldehyde 3-phosphate and pyruvate
Step 1 of 1: 1-deoxy-D-xylulose-5-phosphate synthase (EC 2.2.1.7). Genes: dxs (DEIPH_ctg079orf0133, A0A016QL59)
  D-glyceraldehyde 3-phosphate + pyruvate + H(+) = 1-deoxy-D-xylulose 5-phosphate + CO2 [RHEA:12605]
